One subsystem of phaeogem Chrysoparadoxa australica, a genome-scale metabolic model of Chrysoparadoxa australica: 8 reactions and 40 genes.

1. 5-Formyltetrahydrofolate cyclo-ligase (ADP-forming)
   a (6S)-5-formyltetrahydrofolate + ATP -> a 5,10-methenyltetrahydrofolate + ADP + phosphate  (cytosol)
   Genes: (C_australica_Contig_252_4_2) or (C_australica_Contig_346_1_2) or (C_australica_Contig_14523_1_1) or (C_australica_Contig_6084_1_1)

2. 5,10-Methenyltetrahydrofolate 5-hydrolase(decyclizing)
   a 5,10-methenyltetrahydrofolate + H2O <-> an N10-formyltetrahydrofolate + H+  (cytosol)
   Genes: (C_australica_Contig_1579_1_2) or (C_australica_Contig_1211_1_1) or (C_australica_Contig_5236_1_1 and C_australica_Contig_3784_1_1) or (C_australica_Contig_1021_6_1) or (C_australica_Contig_8887_2_1) or (C_australica_Contig_1021_7_1) or (C_australica_Contig_376_13_2) or (C_australica_Contig_1021_7_1 and C_australica_Contig_1021_6_1) or (C_australica_Contig_658_1_1) or (C_australica_Contig_3922_1_1)

3. 5,10-methylenetetrahydrofolate:NADP+ oxidoreductase
   a 5,10-methylenetetrahydrofolate + NADP+ <-> a 5,10-methenyltetrahydrofolate + NADPH  (cytosol)
   Genes: (C_australica_Contig_1579_1_2) or (C_australica_Contig_1211_1_1) or (C_australica_Contig_5236_1_1 and C_australica_Contig_3784_1_1) or (C_australica_Contig_1021_6_1) or (C_australica_Contig_8887_2_1) or (C_australica_Contig_1021_7_1) or (C_australica_Contig_658_1_1) or (C_australica_Contig_376_13_2) or (C_australica_Contig_1021_7_1 and C_australica_Contig_1021_6_1) or (C_australica_Contig_3922_1_1)

4. 5-Methyltetrahydrofolate:L-homocysteine S-methyltransferase
   a 5-methyltetrahydrofolate + L-homocysteine -> L-methionine + a tetrahydrofolate  (cytosol)
   Genes: (C_australica_Contig_1565_3_1 and C_australica_Contig_5657_2_1 and C_australica_Contig_5638_1_1) or (C_australica_Contig_1565_3_1 and C_australica_Contig_5638_1_1) or (C_australica_Contig_2808_1_1)

5. glycine synthase
   glycine + a tetrahydrofolate + NAD+ <-> a 5,10-methylenetetrahydrofolate + ammonium + CO2 + NADH  (cytosol)
   Genes: (C_australica_Contig_1284_6_2 and C_australica_Contig_4213_1_1) or (C_australica_Contig_1284_4_1)

6. 5,10-Methylenetetrahydrofolate:glycine hydroxymethyltransferase
   L-serine + a tetrahydrofolate <-> glycine + a 5,10-methylenetetrahydrofolate + H2O  (cytosol)
   Genes: (C_australica_Contig_487_9_1) or (C_australica_Contig_1217_3_1) or (C_australica_Contig_210_5_1 and C_australica_Contig_487_9_1) or (C_australica_Contig_210_5_1)

7. 5,10-Methylenetetrahydrofolate:dUMP C-methyltransferase
   a 5,10-methylenetetrahydrofolate + dUMP -> dTMP + a 7,8-dihydrofolate  (cytosol)
   Genes: (C_australica_Contig_690_7_2) or (C_australica_Contig_1029_2_1) or (C_australica_Contig_3664_1_1) or (C_australica_Contig_18608_1_1) or (C_australica_Contig_16273_1_1 and C_australica_Contig_9172_1_1) or (C_australica_Contig_304_9_2) or (C_australica_Contig_2554_1_1) or (C_australica_Contig_3664_1_1 and C_australica_Contig_65_21_4) or (C_australica_Contig_16273_1_1 and C_australica_Contig_690_7_2 and C_australica_Contig_9172_1_1 and C_australica_Contig_18608_1_1) or (C_australica_Contig_529_12_2) or (C_australica_Contig_16273_1_1 and C_australica_Contig_9172_1_1 and C_australica_Contig_18608_1_1) or (C_australica_Contig_189_18_2)

8. 5,6,7,8-Tetrahydrofolate:NADP+ oxidoreductase
   a 7,8-dihydrofolate + NADPH + H+ -> a tetrahydrofolate + NADP+  (cytosol)
   Genes: (C_australica_Contig_690_7_2) or (C_australica_Contig_113_6_1) or (C_australica_Contig_1029_2_1) or (C_australica_Contig_11604_1_1 and C_australica_Contig_15299_2_1 and C_australica_Contig_9172_2_1) or (C_australica_Contig_16273_1_1 and C_australica_Contig_690_7_2 and C_australica_Contig_9172_1_1 and C_australica_Contig_18608_1_1) or (C_australica_Contig_16273_1_1 and C_australica_Contig_9172_1_1 and C_australica_Contig_18608_1_1) or (C_australica_Contig_3197_3_1 and C_australica_Contig_11604_1_1 and C_australica_Contig_15299_2_1 and C_australica_Contig_9172_2_1)

Genes: C_australica_Contig_252_4_2, C_australica_Contig_346_1_2, C_australica_Contig_14523_1_1, C_australica_Contig_6084_1_1, C_australica_Contig_690_7_2, C_australica_Contig_113_6_1, C_australica_Contig_1029_2_1, C_australica_Contig_11604_1_1, C_australica_Contig_15299_2_1, C_australica_Contig_9172_2_1, C_australica_Contig_16273_1_1, C_australica_Contig_9172_1_1, C_australica_Contig_18608_1_1, C_australica_Contig_3197_3_1, C_australica_Contig_1284_6_2, C_australica_Contig_4213_1_1, C_australica_Contig_1284_4_1, C_australica_Contig_487_9_1, C_australica_Contig_1217_3_1, C_australica_Contig_210_5_1, C_australica_Contig_1565_3_1, C_australica_Contig_5657_2_1, C_australica_Contig_5638_1_1, C_australica_Contig_2808_1_1, C_australica_Contig_1579_1_2, C_australica_Contig_1211_1_1, C_australica_Contig_5236_1_1, C_australica_Contig_3784_1_1, C_australica_Contig_1021_6_1, C_australica_Contig_8887_2_1, C_australica_Contig_1021_7_1, C_australica_Contig_376_13_2, C_australica_Contig_658_1_1, C_australica_Contig_3922_1_1, C_australica_Contig_3664_1_1, C_australica_Contig_304_9_2, C_australica_Contig_2554_1_1, C_australica_Contig_65_21_4, C_australica_Contig_529_12_2, C_australica_Contig_189_18_2

Subsystem: N10-formyl-tetrahydrofolate biosynthesis